UMP biosynthesis via de novo pathway in Sphingobacterium siyangense

Class: Pyrimidine metabolism. Proteins placed by automatic annotation (unreviewed entries).

Sub-pathway: (S)-dihydroorotate from bicarbonate
Step 1 of 3: carbamoyl-phosphate synthase (glutamine-hydrolyzing) (EC 6.3.5.5); glutaminase (EC 3.5.1.2). Genes: carA (BCY89_01760, A0A420GAM1)
  hydrogencarbonate + L-glutamine + 2 ATP + H2O = carbamoyl phosphate + L-glutamate + 2 ADP + phosphate + 2 H(+) [RHEA:18633]
  L-glutamine + H2O = L-glutamate + NH4(+) [RHEA:15889]
Step 2 of 3: aspartate carbamoyltransferase (EC 2.1.3.2). Genes: pyrB (BCY89_26205, A0A420G217)
  carbamoyl phosphate + L-aspartate = N-carbamoyl-L-aspartate + phosphate + H(+) [RHEA:20013]

Sub-pathway: orotate from (S)-dihydroorotate (quinone route)
Step 1 of 1: dihydroorotate dehydrogenase (quinone) (EC 1.3.5.2). Genes: pyrD (BCY89_05960, A0A420FWV0)
  (S)-dihydroorotate + a quinone = orotate + a quinol [RHEA:30187]

Sub-pathway: UMP from orotate
Step 1 of 2: orotate phosphoribosyltransferase (EC 2.4.2.10). Genes: pyrE (BCY89_01945, A0A420GAP6)
  orotidine 5'-phosphate + diphosphate = orotate + 5-phospho-alpha-D-ribose 1-diphosphate [RHEA:10380]
Step 2 of 2: orotidine-5'-phosphate decarboxylase (EC 4.1.1.23). Genes: BCY89_04710 (A0A420FVU0)
  orotidine 5'-phosphate + H(+) = UMP + CO2 [RHEA:11596]
